Organism: Streptomyces uncialis. Proteins placed by automatic annotation (unreviewed entries).

Member: valine dehydrogenase (NAD(+)) (EC 1.4.1.23). Genes: AB852_02330 (A0A1Q4VCT0), AB852_00990 (A0A1Q4VFL8)
  L-valine + NAD(+) + H2O = 3-methyl-2-oxobutanoate + NH4(+) + NADH + H(+) [RHEA:30763]

Pathway: L-valine degradation (amino-acid degradation) in Streptomyces uncialis.
